L-glutamate biosynthesis via GLT pathway in Clohesyomyces aquaticus

Class: Amino-acid biosynthesis. Proteins placed by automatic annotation (unreviewed entries).

Sub-pathway: L-glutamate from 2-oxoglutarate and L-glutamine (NAD(+) route)
Step 1 of 1: glutamate synthase (NADH) (EC 1.4.1.14). Genes: BCR34DRAFT_489612 (A0A1Y1ZA40)
  2 L-glutamate + NAD(+) = L-glutamine + 2-oxoglutarate + NADH + H(+) [RHEA:13753]
